AGORA2 Lachnospiraceae nov ERR2230057: Galactose metabolism
Organism: Lachnospiraceae nov ERR2230057
4 reactions and 10 genes.
Reactions are grouped by the subsystem they have in other AGORA2 strains.

reaction | equation | compartment | EC | gene rule | PMID
b-galactosidase | H2O + Lactose → D-Galactose + D-glucose | cytoplasm | 3.2.1.23 | ERR2230057.contigs.RAST.CDS.1787 or ERR2230057.contigs.RAST.CDS.453 or ERR2230057.contigs.RAST.CDS.1275 or ERR2230057.contigs.RAST.CDS.452 or ERR2230057.contigs.RAST.CDS.3214 or ERR2230057.contigs.RAST.CDS.3106 or ERR2230057.contigs.RAST.CDS.228 | -
Galactokinase | ATP + D-Galactose → ADP + D-galactopyranose 1-phosphate + H+ | cytoplasm | 2.7.1.6 | ERR2230057.contigs.RAST.CDS.2688 | -
Galactose-1-Phosphate Uridylyltransferase | D-galactopyranose 1-phosphate + H+ + UTP ⇌ Diphosphate + UDP-D-galactose(2-) | cytoplasm | 2.7.7.10, 2.7.7.64 | ERR2230057.contigs.RAST.CDS.2689 | -
UDPglucose 4-Epimerase | UDPglucose ⇌ UDP-D-galactose(2-) | cytoplasm | 5.1.3.2 | ERR2230057.contigs.RAST.CDS.884 | -